A KEGG organism pathway
Organism: Pseudoxanthomonas japonensis (Prokaryotes > Bacteria > other Gammaproteobacteria > Pseudoxanthomonas)
The steps and any description are KEGG's general ones. This genome's genes are matched to them by orthology.
Only part of this genome's gene assignments is listed here.

## Reaction sequence 1
(1) Hydroxyproline <=> cis-4-Hydroxy-D-proline (R03296, EC 5.1.1.8). Catalysed by 4-hydroxyproline epimerase: LAG73_15525.
(2) cis-4-Hydroxy-D-proline => 1-Pyrroline-4-hydroxy-2-carboxylate. cis-4-Hydroxy-D-proline + Acceptor <=> 1-Pyrroline-4-hydroxy-2-carboxylate + Reduced acceptor (R11428, EC 1.5.99.-). Catalysed by D-hydroxyproline dehydrogenase subunit alpha: LAG73_15510.
(3) 1-Pyrroline-4-hydroxy-2-carboxylate => 2,5-Dioxopentanoate. 1-Pyrroline-4-hydroxy-2-carboxylate + H2O <=> 2,5-Dioxopentanoate + Ammonia (R02280, EC 3.5.4.22). Catalysed by 1-pyrroline-4-hydroxy-2-carboxylate deaminase: LAG73_15505.
(4) 2,5-Dioxopentanoate => 2-Oxoglutarate. 2,5-Dioxopentanoate + NADP+ + H2O <=> 2-Oxoglutarate + NADPH + H+ (R00264, EC 1.2.1.26). Catalysed by 2,5-dioxopentanoate dehydrogenase: LAG73_15500.

## Further reactions
* L-Arginine <=> D-Arginine (R00567, EC 5.1.1.10). Catalysed by amino-acid racemase: LAG73_14810.
* L-Alanine <=> D-Alanine (R00401, EC 5.1.1.1). Catalysed by alanine racemase: alr (LAG73_18070).
* D-Alanine => D-Alanyl-D-alanine. ATP + 2 D-Alanine <=> ADP + Orthophosphate + D-Alanyl-D-alanine (R01150, EC 6.3.2.4). Catalysed by D-alanine-D-alanine ligase: LAG73_13730.
* L-Glutamine <=> D-Glutamine (R00579, EC 5.1.1.10). Catalysed by amino-acid racemase: LAG73_14810.
* N-Acetyl-D-glutamate <=> N-Acetyl-L-glutamate (R13097, EC 5.1.1.25). Catalysed by L-Ala-D/L-Glu epimerase / N-acetyl-D-glutamate racemase: LAG73_18605.
* L-Serine <=> D-Serine (R00589, EC 5.1.1.10). Catalysed by amino-acid racemase: LAG73_14810.
* L-Ornithine <=> D-Ornithine (R00672, EC 5.1.1.10). Catalysed by amino-acid racemase: LAG73_14810.
* D-Phenylalanine => Phenylpyruvate. D-Phenylalanine + H2O + Quinone <=> Phenylpyruvate + Ammonia + Hydroquinone (R01374, EC 1.4.5.1). Catalysed by D-amino-acid dehydrogenase: LAG73_11765, LAG73_18075, LAG73_18635.
* L-Cysteine <=> D-Cysteine (R00903, EC 5.1.1.10). Catalysed by amino-acid racemase: LAG73_14810.
* LL-2,6-Diaminoheptanedioate <=> meso-2,6-Diaminoheptanedioate (R02735, EC 5.1.1.7). Catalysed by diaminopimelate epimerase: dapF (LAG73_15220).
* meso-2,6-Diaminoheptanedioate => L-Lysine. meso-2,6-Diaminoheptanedioate <=> L-Lysine + CO2 (R00451, EC 4.1.1.20). Catalysed by bifunctional diaminopimelate decarboxylase / aspartate kinase: LAG73_03180.
* L-Lysine <=> D-Lysine (R00460, EC 5.1.1.10). Catalysed by amino-acid racemase: LAG73_14810.

The pathway described above: D-Amino acid metabolism - Pseudoxanthomonas japonensis
KEGG pathway pjp00470
Class: Metabolism > Metabolism of other amino acids
